DNA replication in Shewanella hanedai

Class: Genetic information processing. Proteins placed by automatic annotation (unreviewed entries).

Member: ribonucleoside-diphosphate reductase (EC 1.17.4.1). Genes: nrdA (FN961_07350, A0A553JRM3)
  a 2'-deoxyribonucleoside 5'-diphosphate + [thioredoxin]-disulfide + H2O = a ribonucleoside 5'-diphosphate + [thioredoxin]-dithiol [RHEA:23252]
Other members. Genes: nrdB (FN961_07355, A0A553JRM4)
